MapMan bin: Photosynthesis > photophosphorylation > photosystem II > assembly > assembly factor (HCF106)
Species: Triticum turgidum
Database: MapMan bin assignment (PLAZA 5.0)
Identifier: 1.1.1.3.4
Parent bin: Photosynthesis > photophosphorylation > photosystem II > assembly

Genes assigned to this bin (2):
- TRITD7Av1G183820
- TRITD7Bv1G136830
